Glycine, serine and threonine metabolism in Lentisphaera araneosa HTCC2155
Subsystem of EMBL GEMs Lentisphaera araneosa HTCC2155, a genome-scale metabolic model of Lentisphaera araneosa HTCC2155. It holds 3 reactions and 3 genes.
The model file names no subsystems; reactions are grouped by the subsystem or pathway that their identifiers have in BiGG, VMH, KEGG or MetaCyc, so a group may be only a fragment of its pathway.

1. Betaine-aldehyde dehydrogenase, EC 1.2.1.8
   Betaine aldehyde + H2O + NAD+ → Glycine betaine + 2 H+ + NADH  (cytosol)
   Genes: WP_007280909.1

2. Glycine-cleavage complex, EC 1.4.4.2
   Glycine + H+ + Lipoylprotein → CO2 + S Aminomethyldihydrolipoylprotein  (cytosol)
   Genes: WP_007277095.1

3. SER AL, EC 4.3.1.19
   L-Serine → H+ + Pyruvate + Ammonia  (cytosol)
   Genes: WP_007276783.1